Pathway: D-Amino acid metabolism - Hydrogenovibrio thermophilus
KEGG pathway htr00470
Organism: Hydrogenovibrio thermophilus (Prokaryotes > Bacteria > other Gammaproteobacteria > Hydrogenovibrio)
Genes are placed on KEGG's reference pathway by orthology. The organism may not use every step.
Class: Metabolism > Metabolism of other amino acids

Reactions:
- D-Ornithine <=> 5-Amino-2-oxopentanoic acid. D-Ornithine + 2-Oxo acid <=> 5-Amino-2-oxopentanoic acid + D-Amino acid (R02459, EC 2.6.1.21). Catalysed by D-alanine transaminase: EPV75_08750.
- D-Arginine <=> 5-Guanidino-2-oxopentanoate. D-Arginine + 2-Oxo acid <=> 5-Guanidino-2-oxopentanoate + D-Amino acid (R02924, EC 2.6.1.21). Catalysed by D-alanine transaminase: EPV75_08750.
- L-Alanine <=> D-Alanine (R00401, EC 5.1.1.1). Catalysed by alanine racemase: alr (EPV75_07370).
- D-Alanine <=> Pyruvate. D-Alanine + 2-Oxoglutarate <=> Pyruvate + D-Glutamate (R01148, EC 2.6.1.21). Catalysed by D-alanine transaminase: EPV75_08750.
- D-Alanine => D-Alanyl-D-alanine. ATP + 2 D-Alanine <=> ADP + Orthophosphate + D-Alanyl-D-alanine (R01150, EC 6.3.2.4). Catalysed by D-alanine-D-alanine ligase: EPV75_03575.
- D-Alanine <=> Pyruvate. D-Amino acid + Pyruvate <=> 2-Oxo acid + D-Alanine (R01344, EC 2.6.1.21). Catalysed by D-alanine transaminase: EPV75_08750.
- D-Glutamate => UDP-N-acetylmuramoyl-L-alanyl-D-glutamate. ATP + UDP-N-acetylmuramoyl-L-alanine + D-Glutamate <=> ADP + Orthophosphate + UDP-N-acetylmuramoyl-L-alanyl-D-glutamate (R02783, EC 6.3.2.9). Catalysed by UDP-N-acetylmuramoylalanine--D-glutamate ligase: murD (EPV75_03480).
- L-Glutamate <=> D-Glutamate (R00260, EC 5.1.1.3). Catalysed by glutamate racemase: murI (EPV75_12070).
- D-Phenylalanine <=> Phenylpyruvate. D-Phenylalanine + 2-Oxoglutarate <=> Phenylpyruvate + D-Glutamate (R01582, EC 2.6.1.21). Catalysed by D-alanine transaminase: EPV75_08750.
- LL-2,6-Diaminoheptanedioate <=> meso-2,6-Diaminoheptanedioate (R02735, EC 5.1.1.7). Catalysed by diaminopimelate epimerase: EPV75_02655.
- meso-2,6-Diaminoheptanedioate => L-Lysine. meso-2,6-Diaminoheptanedioate <=> L-Lysine + CO2 (R00451, EC 4.1.1.20). Catalysed by diaminopimelate decarboxylase: lysA (EPV75_10190).
- D-Lysine => 6-Amino-2-oxohexanoate. D-Lysine + 2-Oxo acid <=> 6-Amino-2-oxohexanoate + D-Amino acid (R02851, EC 2.6.1.21). Catalysed by D-alanine transaminase: EPV75_08750.
